Glutathione metabolism - Shigella sonnei Ss046
KEGG pathway ssn00480
Organism: Shigella sonnei Ss046 (Prokaryotes > Bacteria > Enterobacteria > Shigella)
Genes are placed on KEGG's reference pathway by orthology. The organism may not use every step.
Class: Metabolism > Metabolism of other amino acids

Glutathione biosynthesis, glutamate => glutathione (module M00118, complete in this genome)
1. L-Glutamate => gamma-L-Glutamyl-L-cysteine. ATP + L-Glutamate + L-Cysteine <=> ADP + Orthophosphate + gamma-L-Glutamyl-L-cysteine (R00894, EC 6.3.2.2). Catalysed by glutamate---cysteine ligase: gshA (SSON_2832); glutamate---cysteine ligase / carboxylate-amine ligase: ybdK (SSON_0532).
2. gamma-L-Glutamyl-L-cysteine => Glutathione. ATP + gamma-L-Glutamyl-L-cysteine + Glycine <=> ADP + Orthophosphate + Glutathione (R00497, EC 6.3.2.3). Catalysed by glutathione synthase: gshB (SSON_3101).

Further reactions
* 5-Oxoproline => L-Glutamate. ATP + 5-Oxoproline + 2 H2O <=> ADP + Orthophosphate + L-Glutamate (R00251, EC 3.5.2.9). Catalysed by 5-oxoprolinase (ATP-hydrolysing) subunit A: ybgL (SSON_0664); 5-oxoprolinase (ATP-hydrolysing) subunit B: ybgJ (SSON_0662); 5-oxoprolinase (ATP-hydrolysing) subunit C: ybgK (SSON_0663).
* NADPH + Glutathione disulfide => NADP+ + Glutathione. 2 Glutathione + NADP+ <=> Glutathione disulfide + NADPH + H+ (R00115, EC 1.8.1.7). Catalysed by glutathione reductase (NADPH): gor (SSON_3735).
* Glutathione => Glutathione disulfide. Hydrogen peroxide + 2 Glutathione <=> Glutathione disulfide + 2 H2O (R00274, EC 1.11.1.9). Catalysed by glutathione peroxidase: btuE (SSON_1448).
* Glutathione => Cys-Gly + L-Glutamate. Glutathione + H2O <=> Cys-Gly + L-Glutamate (R00494, EC 3.4.19.13). Catalysed by gamma-glutamyltranspeptidase / glutathione hydrolase: ggt (SSON_3685).
* Cys-Gly => Glycine + L-Cysteine. Cys-Gly + H2O <=> L-Cysteine + Glycine (R00899, EC 3.4.11.1, 3.4.11.2, 3.4.11.23, 3.4.13.-). Catalysed by leucyl aminopeptidase: pepA (SSON_4445); aminopeptidase N: pepN (SSON_0935); dipeptidase D: pepD (SSON_0279); PepB aminopeptidase: pepB (SSON_2605).
* Glutathione + L-Amino acid => (5-L-Glutamyl)-L-amino acid + Cys-Gly. Glutathione + L-Amino acid <=> Cys-Gly + (5-L-Glutamyl)-L-amino acid (R01262, EC 2.3.2.2). Catalysed by gamma-glutamyltranspeptidase / glutathione hydrolase: ggt.
* Spermidine + Glutathione => Glutathionylspermidine. ATP + Glutathione + Spermidine <=> ADP + Orthophosphate + Glutathionylspermidine (R01917, EC 6.3.1.8). Catalysed by glutathionylspermidine amidase/synthetase: gsp (SSON_3133).
* Glutathionylspermidine => Spermidine + Glutathione. Glutathionylspermidine + H2O <=> Glutathione + Spermidine (R01918, EC 3.5.1.78). Catalysed by glutathionylspermidine amidase/synthetase: gsp.
* RX + Glutathione => R-S-Glutathione. RX + Glutathione <=> Halide + R-S-Glutathione (R03522, EC 2.5.1.18). Catalysed by glutathione S-transferase: yliJ (SSON_0821), yfcF (SSON_2358).
* R-S-Glutathione => R-S-Cysteinylglycine + L-Glutamate. R-S-Glutathione + H2O <=> R-S-Cysteinylglycine + L-Glutamate (R03916, EC 2.3.2.2). Catalysed by gamma-glutamyltranspeptidase / glutathione hydrolase: ggt.
* R-S-Cysteinylglycine => S-Substituted L-cysteine + Glycine. R-S-Cysteinylglycine + H2O <=> S-Substituted L-cysteine + Glycine (R04951, EC 3.4.11.1, 3.4.11.2, 3.4.11.23, 3.4.13.-). Catalysed by leucyl aminopeptidase: pepA; aminopeptidase N: pepN; dipeptidase D: pepD; PepB aminopeptidase: pepB.
* Glutathione <=> Cys-Gly + 5-Oxoproline (R11861, EC 4.3.2.7). Catalysed by glutathione-specific gamma-glutamylcyclotransferase: chaC (SSON_1959).
* NADP+ => NADPH. Isocitrate + NADP+ <=> 2-Oxoglutarate + CO2 + NADPH + H+ (R00267, EC 1.1.1.42). Catalysed by isocitrate dehydrogenase: icdA (SSON_1154).
* NADP+ => NADPH. 6-Phospho-D-gluconate + NADP+ <=> D-Ribulose 5-phosphate + CO2 + NADPH + H+ (R01528, EC 1.1.1.44). Catalysed by 6-phosphogluconate dehydrogenase: gnd (SSON_2100).
* NADP+ => NADPH. beta-D-Glucose 6-phosphate + NADP+ <=> D-Glucono-1,5-lactone 6-phosphate + NADPH + H+ (R02736, EC 1.1.1.363, 1.1.1.49). Catalysed by glucose-6-phosphate 1-dehydrogenase: zwf (SSON_1296).
* L-Ornithine => Putrescine. L-Ornithine <=> Putrescine + CO2 (R00670, EC 4.1.1.17). Catalysed by ornithine decarboxylase: speF (SSON_0644), speC (SSON_3230).
* Putrescine => Spermidine. S-Adenosylmethioninamine + Putrescine <=> 5'-Methylthioadenosine + Spermidine (R01920, EC 2.5.1.16). Catalysed by spermidine synthase: speE (SSON_0129).
* Cadaverine => Aminopropylcadaverine. S-Adenosylmethioninamine + Cadaverine <=> 5'-Methylthioadenosine + Aminopropylcadaverine (R08359, EC 2.5.1.16). Catalysed by spermidine synthase: speE.

Modules complete in this genome
* Glutathione biosynthesis, glutamate => glutathione (M00118)
